Organism: Collinsella aerofaciens ATCC 25986. Proteins placed by automatic annotation (unreviewed entries).

Member: glucose-6-phosphate isomerase (EC 5.3.1.9). Genes: pgi (GXM19_00625, A4E7R0)
  alpha-D-glucose 6-phosphate = beta-D-fructose 6-phosphate [RHEA:11816]
Member: triose-phosphate isomerase (EC 5.3.1.1). Genes: tpiA (GXM19_00315, A4ECN3)
  D-glyceraldehyde 3-phosphate = dihydroxyacetone phosphate [RHEA:18585]
Member: phosphoenolpyruvate carboxykinase (ATP) (EC 4.1.1.49). Genes: pckA (GXM19_04170, A4EAS8)
  oxaloacetate + ATP = phosphoenolpyruvate + ADP + CO2 [RHEA:18617]

Pathway: gluconeogenesis (carbohydrate biosynthesis) in Collinsella aerofaciens ATCC 25986.
